Betaine biosynthesis via choline pathway in Xenorhabdus cabanillasii

Class: Amine and polyamine biosynthesis. Proteins placed by automatic annotation (unreviewed entries).

Sub-pathway: betaine from betaine aldehyde
Step 1 of 1: betaine-aldehyde dehydrogenase (EC 1.2.1.8); choline dehydrogenase (EC 1.1.99.1). Genes: betA (BDD26_1186, A0A3D9UBH0)
  betaine aldehyde + NAD(+) + H2O = glycine betaine + NADH + 2 H(+) [RHEA:15305]
  choline + A = betaine aldehyde + AH2 [RHEA:17433]
Step 1 of 1: betaine-aldehyde dehydrogenase (EC 1.2.1.8). Genes: betB (BDD26_1187, A0A3D9UAL6)
  betaine aldehyde + NAD(+) + H2O = glycine betaine + NADH + 2 H(+) [RHEA:15305]
  betaine aldehyde + NADP(+) + H2O = glycine betaine + NADPH + 2 H(+) [RHEA:30067]

Not placed at a step:
Other members. Genes: betI (BDD26_1188, A0A3D9UAW8)
